(S)-allantoin degradation in Crossiella cryophila

Class: Nitrogen metabolism. Proteins placed by automatic annotation (unreviewed entries).

Sub-pathway: (S)-ureidoglycolate from allantoate (aminidohydrolase route)
Step 1 of 1: allantoicase (EC 3.5.3.4). Genes: alc (HNR67_007750, A0A7W7CIJ3)
  allantoate + H2O = (S)-ureidoglycolate + urea [RHEA:11016]
